Pathway: Glyoxylate and dicarboxylate metabolism - Dichelobacter nodosus
KEGG pathway dno00630
Organism: Dichelobacter nodosus (Prokaryotes > Bacteria > other Gammaproteobacteria > Dichelobacter)
Genes are placed on KEGG's reference pathway by orthology. The organism may not use every step.
Class: Metabolism > Carbohydrate metabolism

Reactions
- Glycine => L-Serine. 5,10-Methylenetetrahydrofolate + Glycine + H2O <=> Tetrahydrofolate + L-Serine (R00945, EC 2.1.2.1). Catalysed by glycine hydroxymethyltransferase: glyA (DNO_0476).
- Hydroxypyruvate => D-Glycerate. D-Glycerate + NAD+ <=> Hydroxypyruvate + NADH + H+ (R01388, EC 1.1.1.29). Catalysed by glycerate dehydrogenase: DNO_0848.
- Glycine => Ammonia. Glycine + Tetrahydrofolate + NAD+ <=> 5,10-Methylenetetrahydrofolate + Ammonia + CO2 + NADH + H+ (R01221, EC 1.4.1.27). Catalysed by glycine cleavage system P protein (glycine dehydrogenase): gcvP (DNO_1069); dihydrolipoyl dehydrogenase: lpdA (DNO_1100); glycine cleavage system T protein (aminomethyltransferase): gcvT (DNO_1197); glycine cleavage system H protein: gcvH (DNO_1070).
- Glycolate <=> Glyoxylate. Glycolate + NAD+ <=> Glyoxylate + NADH + H+ (R00717, EC 1.1.1.29). Catalysed by glycerate dehydrogenase: DNO_0848.

Modules complete in this genome
- Glycine cleavage system (M00621)
